Organism: Cnuella takakiae. Proteins placed by automatic annotation (unreviewed entries).

Member: galactokinase (EC 2.7.1.6). Genes: galK (SAMN05444008_103123, A0A1M4WS15)
  alpha-D-galactose + ATP = alpha-D-galactose 1-phosphate + ADP + H(+) [RHEA:13553]
Member: UDP-glucose 4-epimerase (EC 5.1.3.2). Genes: SAMN05444008_12725 (A0A1M5J2J6)
  UDP-alpha-D-glucose = UDP-alpha-D-galactose [RHEA:22168]

Pathway: galactose metabolism (carbohydrate metabolism) in Cnuella takakiae.
